Organism: Anopheles albimanus. Proteins placed by automatic annotation (unreviewed entries).

Member: cytochrome-c oxidase (EC 7.1.1.9). Genes: COI (D2CYA7), CO1 (D2DEL9), COX1 (A0A7D0QW18)
  4 Fe(II)-[cytochrome c] + O2 + 8 H(+)(in) = 4 Fe(III)-[cytochrome c] + 2 H2O + 4 H(+)(out) [RHEA:11436]

Pathway: oxidative phosphorylation (energy metabolism) in Anopheles albimanus.
